Organism: Amborella trichopoda
Source: MapMan bin assignment (PLAZA 5.0)

Genes assigned to this bin (1):
- ATR0796G043

MapMan bin: RNA processing > ribonuclease activities > RNA-dependent RNase P complex > component RPP38/POP3
Identifier: 16.6.3.3
Parent bin: RNA processing > ribonuclease activities > RNA-dependent RNase P complex
